Biosynthesis of various plant secondary metabolites - Streptomyces griseus
KEGG pathway sgr00999
Organism: Streptomyces griseus (Prokaryotes > Bacteria > Actinomycetota > Streptomyces)
Derived from the reference map by orthology, which does not show that the pathway is active here.
Class: Metabolism > Biosynthesis of other secondary metabolites

## Reactions
* L-Methionine => S-Adenosyl-L-methionine. Orthophosphate + Diphosphate + S-Adenosyl-L-methionine <=> ATP + L-Methionine + H2O (R00177, EC 2.5.1.6). Catalysed by S-adenosylmethionine synthetase: SGR_6058.
* cis-beta-D-Glucosyl-2-hydroxycinnamate => cis-2-Hydroxycinnamate. cis-beta-D-Glucosyl-2-hydroxycinnamate + H2O <=> cis-2-Hydroxycinnamate + D-Glucose (R04998, EC 3.2.1.21). Catalysed by beta-glucosidase: SGR_3126; beta-glucosidase: SGR_1431, SGR_1972, SGR_2426, SGR_3215, SGR_371, SGR_4738, SGR_752.
